335286.3 (emmamglass/ProbioticsAndWomensHealth): Folate biosynthesis
Organism: Brucella oryzae
16 reactions and 15 genes.
The model file names no subsystems; reactions are grouped by the subsystem or pathway that their identifiers have in BiGG, VMH, KEGG or MetaCyc, so a group may be only a fragment of its pathway.
Identifiers like oan:Oant_4261 are KEGG genes, often of other species, which seem to stand in for this genome's matching genes.

reaction | equation | compartment | EC | gene rule | PMID
rxn20499_c: Aminodeoxychorismate Synthase | L-Glutamine + Chorismate <=> ADC + L-Glutamate | cytosol | 2.6.1.85 | oan:Oant_4261 | -
rxn19488_c: 7,8-dihydrofolate synthetase | ATP + L-Glutamate + Dihydropteroate => Dihydrofolate + ADP + Phosphate + H+ | cytosol | 6.3.2.12, 6.3.2.17 | oan:Oant_0814 | -
rxn19071_c: Aminodeoxychorismate Lyase | ADC => Pyruvate + H+ + ABEE | cytosol | 4.1.3.38 | oan:Oant_4262 | -
rxn30380_c: (2-amino-4-hydroxy-7,8-dihydropteridin-6-yl)methyl-diphosphate:4-aminobenzoate 2-amino-4-hydroxydihydropteridine-6-methenyltransferase | ABEE + 2-Amino-4-hydroxy-6-hydroxymethyl-7-8-dihydropteridinediphosphate => Dihydropteroate + PPi | cytosol | 2.5.1.15 | vce:Vch1786_I0080 or oan:Oant_2115 | -
rxn30369_c: 2-Amino-4-hydroxy-6-hydroxymethyl-7,8-dihydropteridine:4- | 6-hydroxymethyl dihydropterin + ABEE <=> H2O + Dihydropteroate | cytosol | 2.5.1.15 | vce:Vch1786_I0080 or oan:Oant_2115 | -
rxn16824_c: 7-carboxy-7-carbaguanine:ammonia ligase (ADP-forming) | 2-amino-4-oxo-4,7-dihydro-3H-pyrrolo[2,3-d]pyrimidine-5-carboxylate + ATP + NH3 => 7-Cyano-7-deazaguanine + H2O + ADP + Phosphate + H+ | cytosol | 6.3.4.20 | oan:Oant_1010 | -
rxn00302_c: Gtp 8,9-Hydrolase | H2O + GTP => Formamidopyrimidine nucleoside triphosphate + H+ | cytosol | 3.5.4.16 | oan:Oant_2158 | -
rxn03419_c: Formamidopyrimidine Nucleoside Triphosphate Amidohydrolase | H2O + Formamidopyrimidine nucleoside triphosphate <=> 2,5-Diaminopyrimidine nucleoside triphosphate + Formate + H+ | cytosol | 3.5.4.16 | oan:Oant_2158 | -
rxn03421_c: 2,5-Diaminopyrimidine Nucleoside Triphosphate Mutase | 2,5-Diaminopyrimidine nucleoside triphosphate <=> 2,5-Diamino-6-(5'-triphosphoryl-3',4'-trihydroxy-2'-oxopentyl)- amino-4-oxopyrimidine | cytosol | 3.5.4.16 | oan:Oant_2158 | -
rxn03174_c: 2-Amino-4-Hydroxy-6-(Erythro-1,2,3-Trihydroxypropyl) Dihydropteridine Triphosphate Hydrolase | 2,5-Diamino-6-(5'-triphosphoryl-3',4'-trihydroxy-2'-oxopentyl)- amino-4-oxopyrimidine => 7,8-Dihydroneopterin 3'-triphosphate + H2O | cytosol | 3.5.4.16 | oan:Oant_2158 | -
rxn03167_c: 2-Amino-4-Hydroxy-6-(Erythro-1,2,3-Trihydroxypropyl) Dihydropteridine Triphosphate Phosphohydrolase (Alkaline Optimum) | 3 H2O + 7,8-Dihydroneopterin 3'-triphosphate => Dihydroneopterin + 3 Phosphate + 2 H+ | cytosol | 3.1.3.1 | ops:A8A54_10980 or bba:Bd3653 or rhr:CKA34_18905 | -
rxn30368_c: Dihydroneopterin Aldolase | Dihydroneopterin <=> Glycolaldehyde + 6-hydroxymethyl dihydropterin | cytosol | 4.1.2.25 | oah:DR92_1610 | -
rxn30396_c: 2-amino-4-hydroxy-6-hydroxymethyldihydropteridine diphosphokinase | ATP + 6-hydroxymethyl dihydropterin <=> AMP + 2 H+ + 2-Amino-4-hydroxy-6-hydroxymethyl-7-8-dihydropteridinediphosphate | cytosol | 2.7.6.3 | glj:GKIL_3835 or oan:Oant_2117 | -
rxn02986_c: 2-Amino-4-Hydroxy-6-(Erythro-1,2,3-Trihydroxypropyl) Dihydropteridine Triphosphate Lyase | 7,8-Dihydroneopterin 3'-triphosphate <=> 6-Pyruvoyltetrahydropterin + Triphosphate | cytosol | 4.2.3.12 | oan:Oant_1009 | -
rxn16806_c: 7,8-Dihydroneopterin 3'-Triphosphate Acetaldehyde-Lyase (6-Carboxy-5,6,7,8-Tetrahydropterin And Triphosphate-Forming) | H2O + 7,8-Dihydroneopterin 3'-triphosphate <=> 2-amino-4-oxo-3,4,5,6,7,8-hexahydropteridine-6-carboxylate + H+ + Acetaldehyde + Triphosphate | cytosol | 4.1.2.50 | oan:Oant_1009 | -
rxn24829_c: Molybdenum Cofactor Biosynthesis Protein 1 | H2O + GTP => 8-amino-2,12,12-trihydroxy-4,4a,5a,6,9,10,11,11a,12,12a-decahydro-[1,3,2]dioxaphosphinino[4',5':5,6]pyrano[3,2-g]pteridine 2-oxide + PPi + H+ | cytosol | 4.1.99.18 | oan:Oant_2231 | -

Genes: vce:Vch1786_I0080, oan:Oant_2115, oan:Oant_0814, glj:GKIL_3835, oan:Oant_2117, oan:Oant_4261, oan:Oant_1010, oan:Oant_2158, oan:Oant_2231, oan:Oant_4262, ops:A8A54_10980, bba:Bd3653, rhr:CKA34_18905, oan:Oant_1009, oah:DR92_1610